Amino acid metabolism > biosynthesis > pyruvate family > pyruvate-derived amino acids > valine/leucine/isoleucine aminotransferase
Carica papaya, MapMan bin assignment (PLAZA 5.0)

Identifier: 4.1.3.2.4
Parent bin: Amino acid metabolism > biosynthesis > pyruvate family > pyruvate-derived amino acids

Genes assigned to this bin (4):
Cpa.g.sc129.58 Cpa.g.sc160.23 Cpa.g.sc20.77 Cpa.g.sc20.78
